# Sulfur metabolism - Spiroplasma corruscae
KEGG pathway scou00920
Organism: Spiroplasma corruscae (Prokaryotes > Bacteria > Mycoplasmatota > Spiroplasma)
Genes are placed on KEGG's reference pathway by orthology. The organism may not use every step.
Class: Metabolism > Energy metabolism

Reactions:
  3'-Phosphoadenylyl sulfate => Adenylyl sulfate. 3'-Phosphoadenylyl sulfate + H2O <=> Adenylyl sulfate + Orthophosphate (R00508, EC 3.1.3.7). Catalysed by bifunctional oligoribonuclease and PAP phosphatase NrnA: nrnA (SCORR_v1c03970), nrnA (SCORR_v1c07760), SCORR_v1c09640.
